XMP biosynthesis via de novo pathway in Winogradskyella jejuensis

Class: Purine metabolism. Proteins placed by automatic annotation (unreviewed entries).

Sub-pathway: XMP from IMP
Step 1 of 1: IMP dehydrogenase (EC 1.1.1.205). Genes: guaB (SAMN05444148_0048, A0A1M5JJN5)
  IMP + NAD(+) + H2O = XMP + NADH + H(+) [RHEA:11708]
